Reactions with no subsystem in unclassified Prevotella (metagenomic species pangenome msp_1014) (part 2 of 3)
Subsystem of Gut microbiome atlas model msp_1014, a genome-scale metabolic model of unclassified Prevotella (metagenomic species pangenome msp_1014). It holds 411 reactions.

- 2 RSH + ROOH <=> H2O + ROH + R-S-S-R in the cytosol. thiol-containing-reductant:hydroperoxide oxidoreductase (EC 1.11.1.15), no gene assigned.
- H2O + Glycerone-phosphate => Phosphate + H+ + Glycerone in the cytosol. Glycerone phosphate phosphohydrolase (alkaline optimum) (EC 3.1.3.1), no gene assigned.
- 2 S + Dethiobiotin => BIOT + H2S in the cytosol. Dethiobiotin:sulfur sulfurtransferase (EC 2.8.1.6), no gene assigned.
- ATP + H+ + BIOT + Apo-[acetyl-CoA carboxylase] => PPi + AMP + Holo-[acetyl-CoA carboxylase] in the cytosol. Biotin:apo-[acetyl-CoA:carbondioxide ligase (ADP-forming)] ligase (EC 6.3.4.15), no gene assigned.
- 2 S-Adenosyl-L-methionine + 2 H2S + Protein N6-(octanoyl)lysine => 2 L-Methionine + 2 5'-Deoxyadenosine + Protein N6-(lipoyl)lysine in the cytosol. protein N6-(octanoyl)lysine:sulfur sulfurtransferase (EC 2.8.1.8), no gene assigned.
- S-Adenosyl-L-methionine + Dihydroflavodoxin + [Formate C-acetyltransferase]-glycine <=> L-Methionine + 5'-Deoxyadenosine + Flavodoxin semiquinone + [Formate C-acetyltransferase]-glycin-2-yl radical in the cytosol. Formate acetyltransferase-glycine (EC 1.97.1.4), no gene assigned.
- H2O + L-Methionine + trdox <=> trdrd + L-Methionine (R)-S-oxide in the cytosol. L-methionine:thioredoxin-disulfide S-oxidoreductase [L-methionine (EC 1.8.4.14), no gene assigned.
- H2S2O3 + O-Acetyl-L-serine + trdrd => Acetate + Sulfite + L-Cysteine + trdox in the cytosol. cysteine synthase (Thiosulfate) (EC 4.2.99.8, 2.5.1.47, 2.5.1.49), no gene assigned.
- Glycine + H+ + L-Cysteine + D-Xylulose5-phosphate + O-Acetyl-L-homoserine => 3 H2O + CO2 + NH3 + Pyruvate + Acetate + GABA + 4-Methyl-5--2-phosphoethyl-thiazole in the cytosol. thiazole phosphate synthesis (xylulose 5-phosphate), yeast-specific, no gene assigned.
- trdrd + Ribonucleoside diphosphate => H2O + 2'-Deoxyribonucleoside diphosphate + trdox in the cytosol. 2'-Deoxyribonucleoside diphosphate:oxidized-thioredoxin (EC 1.17.4.1), no gene assigned.
- Ribonucleoside triphosphate + trdrd => H2O + 2'-Deoxyribonucleoside triphosphate + trdox in the cytosol. 2'-Deoxyribonucleoside triphosphate:oxydized-thioredoxin (EC 1.17.4.2), no gene assigned.
- H2O + sn-glycero-3-Phospho-1-inositol => Glycerol-3-phosphate + L-Inositol in the cytosol. sn-Glycero-3-phospho-1-inositol glycerophosphohydrolase (EC 3.1.4.44, 3.1.4.46), no gene assigned.
- H2O + S-Ribosylhomocysteine => D-Ribose + Homocysteine in the cytosol. S-(5-deoxy-D-ribos-5-yl)-L-homocysteine homocysteine-lyase (EC 4.4.1.21), no gene assigned.
- H2O + Nebularine <=> D-Ribose + Purine in the cytosol. N-D-ribosylpurine ribohydrolase (EC 3.2.2.1), no gene assigned.
- Phosphate + H+ + Nebularine <=> Purine + Ribose 1-phosphate in the cytosol. Purine nucleoside:orthophosphate ribosyltransferase (EC 2.4.2.1), no gene assigned.
- H2O + Lactose-6-phosphate => Phosphate + H+ + LACT in the cytosol. Lactose 6-phosphate galactohydrolase (EC 3.2.1.23), no gene assigned.
- H2O + LACT => D-Glucose + Galactose in the cytosol. Lactose galactohydrolase (EC 3.2.1.108, 3.2.1.23), no gene assigned.
- Maltose + Maltohexaose <=> D-Glucose + Maltoheptaose in the cytosol. Amylomaltase (maltohexaose) (EC 2.4.1.25), no gene assigned.
- ATP + D-Glucose => ADP + beta-D-Glucose 6-phosphate in the cytosol. Glucokinase (EC 2.7.1.2), no gene assigned.
- H2O + alpha-Methyl-D-glucoside <=> D-Glucose + Methanol in the cytosol. beta-glucosidase (methyl-alpha-D-glucoside) (EC 3.2.1.21), no gene assigned.
- H2O + beta-Methylglucoside <=> D-Glucose + Methanol in the cytosol. beta-glucosidase (EC 3.2.1.21), no gene assigned.
- H2O + Protein glutamate methyl ester <=> H+ + Methanol + Protein glutamate in the cytosol. Protein-L-glutamate-O4-methyl-ester acylhydrolase (EC 3.1.1.61), no gene assigned.
- S-Adenosyl-L-methionine + Protein glutamate => S-Adenosyl-homocysteine + Protein glutamate methyl ester in the cytosol. S-Adenosyl-L-methionine:protein-L-glutamate O-methyltransferase (EC 2.1.1.80), no gene assigned.
- 2 S-Adenosyl-L-methionine + 2 H+ + Uroporphyrin III <=> 2 S-Adenosyl-homocysteine + Sirohydrochlorin in the cytosol. S-Adenosyl-L-methionine:uroporphyrin-III C-methyltransferase (EC 2.1.1.107), no gene assigned.
- 2 S-Adenosyl-L-methionine + UroporphyrinogenIII <=> 2 S-Adenosyl-homocysteine + 4 H+ + Sirohydrochlorin in the cytosol. uroporphyrinogen methyltransferase (EC 2.1.1.107), no gene assigned.
- 2 S-Adenosyl-L-methionine + dTDP-3-amino-3,4,6-trideoxy-D-glucose <=> 2 S-Adenosyl-homocysteine + dTDP-alpha-D-desosamine in the cytosol. S-adenosyl-L-methionine:dTDP-3-amino-3,4,6-trideoxy-D-glucoseN-methyltransferase (dTDP-D-desosamine-forming) (EC 2.1.1.-), no gene assigned.
- Fe2+ + Sirohydrochlorin <=> 2 H+ + Siroheme in the cytosol. sirohydrochlorin ferrochelatase, no gene assigned.
- beta D-Galactose <=> Galactose in the cytosol. aldose-1-epimerase (EC 5.1.3.3), no gene assigned.
- H2O + Brachiose => 2 D-Glucose in the cytosol. Isomaltose 6-alpha-D-glucanohydrolase (EC 3.2.1.10), no gene assigned.
- H2O + N-Acetyl-O-acetylneuraminate => Acetate + H+ + Neu5Ac in the cytosol. N-Acyl-O-acetylneuraminate O-acetylesterase (EC 3.1.1.53), no gene assigned.
- H2O + Pyrimidine 5'-nucleotide => 3 H+ + ribose-5-phosphate + Pyrimidine in the cytosol. Pyrimidine-5'-nucleotide phosphoribo(deoxyribo)hydrolase (EC 3.2.2.10), no gene assigned.
- H2O + NTP => Phosphate + H+ + NDP in the cytosol. NTP phosphohydrolase (EC 3.6.1.15), no gene assigned.
- NADPH + H+ + 5-Dehydroshikimate => NADP + Shikimate in the cytosol. Shikimate:NADP+ 5-oxidoreductase (EC 1.1.1.25), no gene assigned.
- H2O + D-O-Phosphoserine => Phosphate + H+ + D-Serine in the cytosol. D-O-Phosphoserine phosphohydrolase (EC 3.1.3.3), no gene assigned.
- H2O + NAD + 2-Propyn-1-al => NADH + 2 H+ + Propynoate in the cytosol. 2-Propyn-1-al:NAD+ oxidoreductase (EC 1.2.1.3), no gene assigned.
- dTDPglucose <=> dTDP-galactose in the cytosol. dTDPglucose 4-epimerase (EC 5.1.3.2), no gene assigned.
- H2O + 3'-Ribonucleotide => Phosphate + H+ + Ribonucleoside in the cytosol. 3'-Ribonucleotide phosphohydrolase (EC 3.1.3.6), no gene assigned.
- H2O + 2',3'-Cyclic nucleotide => Nucleoside 3'-phosphate in the cytosol. Nucleoside-2',3'-cyclic-phosphate 3'-nucleotidohydrolase (EC 3.1.4.16), no gene assigned.
- NADPH + O2 + H+ + p-Cresol => H2O + NADP + 3-Methylcatechol in the cytosol. 4-Cresol,NADPH:oxogen oxidoreductase (2-hydroxylating) (EC 1.14.13.7), no gene assigned.
- H2O + Galactosylglycerol => Glycerol + Galactose in the cytosol. Galactosylglycerol galactohydrolase (EC 3.2.1.23), no gene assigned.
- H2O + Digalactosylceramide => Galactose + Cerebroside in the cytosol. Digalactosylceramide galactohydrolase (EC 3.2.1.22), no gene assigned.
- H+ + L-Glutaminyl-peptide => NH3 + 5-Oxoprolyl-peptide in the cytosol. L-Glutaminyl-peptide gamma-gluramyltransferase (cyclizing) (EC 2.3.2.5), no gene assigned.
- H2O + N-Acetylmuramoyl-Ala <=> L-Alanine + N-Acetyl-D-muramoate in the cytosol. N-Acetylmuramoyl-Ala amidohydrolase (EC 3.5.1.28), no gene assigned.
- H2O + N-Acetylmuramoyl-Ala <=> L-Alanine + N-Acetylmuramate in the cytosol. N-Acetylmuramoyl-Ala amidohydrolase (EC 3.5.1.28), no gene assigned.
- Succinylbenzoyl-CoA => CoA + 1-4-Dihydroxy-2-naphthoate in the cytosol. O-Succinylbenzoyl-CoA 1,4-dihydroxy-2-naphthoate-lyase (EC 4.1.3.36), no gene assigned.
- H2O + Globoside => N-Acetyl-D-chondrosamine + Trihexosylceramide in the cytosol. Trihexosylceramide N-acetylhexosaminohydrolase (EC 3.2.1.52), no gene assigned.
- 3-Phospho-D-erythronate <=> H2O + Phosphoenol-4-deoxy-3-tetrulosonate in the cytosol. 3-Phospho-D-erythronate hydro-lyase (EC 4.2.1.11), no gene assigned.
- H2O + Glycodeoxycholate <=> Glycine + Deoxycholate in the cytosol. Glycodeoxycholate amidohydrolase (EC 3.5.1.24), no gene assigned.
- H2O + Taurodeoxycholate <=> Taurine + Deoxycholate in the cytosol. Taurodeoxycholate amidohydrolase (EC 3.5.1.24), no gene assigned.
- H2O + ATP + Selenomethionine <=> Phosphate + PPi + Se-Adenosylselenomethionine in the cytosol. ATP:L-methione S-adenosyltransferase (EC 2.5.1.6), no gene assigned.
- NADPH + H+ + GDP-4-oxo-L-rhamnose => NADP + GDP-L-rhamnose in the cytosol. dTDP-6-deoxy-L-mannose:NADP+ 4-oxidoreductase (EC 1.1.1.133), no gene assigned.
- NAD + 5beta-Cholestane-3alpha,7alpha,26-triol <=> NADH + H+ + 3alpha,7alpha-Dihydroxy-5beta-cholestan-26-al in the cytosol. rxn03282 (EC 1.1.1.1), no gene assigned.
- H2O + NAD + 3alpha,7alpha-Dihydroxy-5beta-cholestan-26-al => NADH + 2 H+ + 3alpha,7alpha-Dihydroxy-5beta-cholestanate in the cytosol. 3alpha,7alpha-Dihydroxy-5beta-cholestan-26-al:NAD+ oxidoreductase (EC 1.2.1.3), no gene assigned.
- ATP + Adenylylselenate <=> ADP + H+ + 3'-Phosphoadenylylselenate in the cytosol. ATP:adenylylsulfate 3'-phosphotransferase (EC 2.7.1.25), no gene assigned.
- 2 H2O + 4 H+ + Bilirubin-bisglucuronoside => 2 Glucuronate + D-Urobilinogen in the cytosol. Bilirubin beta-diglucuronide glucuronosohydrolase (EC 3.2.1.31), no gene assigned.
- 2 H2O + 6 H+ + Bilirubin-bisglucuronoside + Donor <=> 2 Glucuronate + D-Urobilinogen + Oxidized donor in the cytosol. Bilirubin beta-diglucuronide glucuronosohydrolase (EC 1.-.-.-, 3.2.1.31), no gene assigned.
- ATP + NH3 + Undecaprenyl-diphospho-N-acetylmuramoyl--N-acetylglucosamine-L-ala-D-glu-meso-2-6-diaminopimeloyl-D-ala-D-ala => ADP + Phosphate + H+ + Undecaprenyl-diphospho-N-acetylmuramoyl-(N-acetylglucosamine)-L-alanyl-D-glutaminyl-meso-2,6-diaminopimeloyl-D-alanyl-D-alanine in the cytosol. Undecaprenyl-diphospho-N-acetylmuramoyl-(N-acetylglucosamine)- (EC 6.3.1.2), no gene assigned.
- H2O + GA1 => Galactose + GA2 in the cytosol. Gal-beta1->3GalNAc-beta1->4Gal-beta1->4Glc-beta1->1'Cer (EC 3.2.1.23), no gene assigned.
- H2O + GA2 => N-Acetyl-D-chondrosamine + LacCer in the cytosol. beta-D-Galactosyl-1,4-beta-D-glucosylceramide (EC 3.2.1.52), no gene assigned.
- trans-3-Chloro-2-propene-1-ol => 2 H+ + 3-Chloroallyl aldehyde in the cytosol. rxn03548 (EC 1.1.1.1), no gene assigned.
- H2O + 3-Chloroallyl aldehyde => 3 H+ + cis-3-Chloroacrylic acid in the cytosol. ADPglucose:sn-glycerol-3-phosphate 2-beta-D-glucosyltransferase (EC 1.2.1.3), no gene assigned.
- cis-3-Chloro-2-propene-1-ol => 2 H+ + 3-Chloroallyl aldehyde in the cytosol. rxn03549 (EC 1.1.1.1), no gene assigned.
- Phosphate + H+ + Lacto-N-biose <=> N-Acetyl-D-glucosamine + D-Galactose 1-phosphate in the cytosol. beta-D-Galactopyranosyl-(13)-N-acetyl-D-hexosamine:phosphate (EC 2.4.1.211), no gene assigned.
- ATP + N-Acetyl-D-glucosamine <=> ADP + N-Acetyl-D-glucosamine1-phosphate in the cytosol. ATP:N-acetyl-D-glucosamine 1-phosphotransferase (EC 2.7.1.162), no gene assigned.
- H2O + N-Acetyl-D-glucosamine1-phosphate => Phosphate + H+ + N-Acetyl-D-glucosamine in the cytosol. N-acetyl-D-glucosamine 1-phosphatase (periplasm) (EC 3.1.3.10), no gene assigned.
- H2O + D-Galactose 1-phosphate => Phosphate + H+ + Galactose in the cytosol. D-galactose 1-phosphatase (EC 3.1.3.10), no gene assigned.
- Isopentenyldiphosphate + all-trans-Hexaprenyl diphosphate => PPi + all-trans-Heptaprenyl diphosphate in the cytosol. trans-hexaprenyltranstransferase (EC 2.5.1.30), no gene assigned.
- Isopentenyldiphosphate + all-trans-Heptaprenyl diphosphate => PPi + Farnesylfarnesylgeraniol in the cytosol. rxn12008 (EC 2.5.1.-), no gene assigned.
- Isopentenyldiphosphate + Farnesylfarnesylgeraniol => PPi + Solanesyl diphosphate in the cytosol. (E)-octaprenyl-diphosphate:isopentenyl-diphosphate (EC 2.5.1.11), no gene assigned.
- Isopentenyldiphosphate + Solanesyl diphosphate => PPi + all trans Decaprenyl diphosphate in the cytosol. (E)-nonaprenyl-diphosphate:isopentenyl-diphosphatenonaprenyltranstransferase (EC 2.5.1.-), no gene assigned.
- Isopentenyldiphosphate + all trans Decaprenyl diphosphate => PPi + Bactoprenyl diphosphate in the cytosol. di-trans,poly-cis-decaprenyl-diphosphate:isopentenyl-diphosphate (EC 2.5.1.31), no gene assigned.
- Undecaprenyl-diphospho-N-acetylmuramoyl--N-acetylglucosamine-L-ala-D-glu-meso-2-6-diaminopimeloyl-D-ala-D-ala + two linked disacharide pentapeptide murein units (uncrosslinked, middle of chain) <=> Bactoprenyl diphosphate + three linked disacharide pentapeptide murein units (uncrosslinked, middle of chain) in the cytosol. murein polymerizing transglycosylase 2 (three linked units), no gene assigned.
- three linked disacharide pentapeptide murein units (uncrosslinked, middle of chain) <=> 2 D-Alanine + three disacharide linked murein units (pentapeptide crosslinked tetrapeptide (A2pm->D-ala) tetrapeptide corsslinked tetrapeptide (A2pm->D-ala)) (middle of chain) in the cytosol. murein crosslinking transpeptidase 1A:(A2pm->D-ala) (periplasm), no gene assigned.
- H2O + two disacharide linked murein units, pentapeptide crosslinked tetrapeptide (A2pm->D-ala) (middle of chain) <=> D-Alanine + two disacharide linked murein units, tetrapeptide corsslinked tetrapeptide (A2pm->D-ala) (middle of chain) in the cytosol. murein D,D-carboxypeptidase (murein5px4p) (periplasm) (EC 3.4.16.4), no gene assigned.
- H2O + three disacharide linked murein units (pentapeptide crosslinked tetrapeptide (A2pm->D-ala) tetrapeptide corsslinked tetrapeptide (A2pm->D-ala)) (middle of chain) <=> D-Alanine + three disacharide linked murein units (tetrapeptide crosslinked tetrapeptide (A2pm->D-ala) & tetrapeptide corsslinked tetrapeptide (A2pm->D-ala)) (middle of chain) in the cytosol. murein D,D-carboxypeptidase (murein5px4px4p) (periplasm) (EC 3.4.16.4), no gene assigned.
- H2O + two linked disacharide pentapeptide murein units (uncrosslinked, middle of chain) <=> D-Alanine + two linked disacharide pentapeptide and tetrapeptide murein units (uncrosslinked, middle of chain) in the cytosol. murein D,D-carboxypeptidase (murein5p5p) (periplasm) (EC 3.4.16.4), no gene assigned.
- H2O + two linked disacharide pentapeptide and tetrapeptide murein units (uncrosslinked, middle of chain) <=> D-Alanine + two linked disacharide tetrapeptide murein units (uncrosslinked, middle of chain) in the cytosol. murein D,D-carboxypeptidase (murein5p4p) (periplasm) (EC 3.4.16.4), no gene assigned.
- H2O + two linked disacharide pentapeptide and tripeptide murein units (uncrosslinked, middle of chain) <=> D-Alanine + two linked disacharide tetrapeptide and tripeptide murein units (uncrosslinked, middle of chain) in the cytosol. murein D,D-carboxypeptidase (murein5p3p) (periplasm) (EC 3.4.16.4), no gene assigned.
- H2O + two linked disacharide tetrapeptide murein units (uncrosslinked, middle of chain) <=> D-Alanine + two linked disacharide tetrapeptide and tripeptide murein units (uncrosslinked, middle of chain) in the cytosol. murein L,D-carboxypeptidase (murein4p4p) (periplasm) (EC 3.4.17.13), no gene assigned.
- H2O + two linked disacharide tetrapeptide and tripeptide murein units (uncrosslinked, middle of chain) <=> D-Alanine + two linked disacharide tripeptide murein units (uncrosslinked, middle of chain) in the cytosol. murein L,D-carboxypeptidase (murein4p3p) (periplasm) (EC 3.4.17.13), no gene assigned.
- H2O + two disacharide linked murein units, pentapeptide crosslinked tetrapeptide (A2pm->D-ala) (middle of chain) <=> two linked disacharide pentapeptide and tetrapeptide murein units (uncrosslinked, middle of chain) in the cytosol. murein D,D-endopeptidase (murein5px4p) (periplasm), no gene assigned.
- NADP + (S)-3-Sulfolactate <=> NADPH + H+ + 3-Sulfopyruvate in the cytosol. (R)-2-Hydroxyacid:NADP+ oxidoreductase (EC 1.1.1.272), no gene assigned.
- NADPH + H+ + 2-Aminomalonate semialdehyde => NADP + L-Serine in the cytosol. L-serine:NADP+ 3-oxidoreductase (EC 1.1.1.276), no gene assigned.
- L-Serine + CDP-diacylglycerol => CMP + phosphatidylserine (Ecoli) in the cytosol. Phosphatidylserine syntase (Ecoli) (EC 2.7.8.8), no gene assigned.
- H+ + phosphatidylserine (Ecoli) => CO2 + Phosphatidylethanolamine (Ecoli) in the cytosol. Phosphatidylserine decarboxylase (Ecoli) (EC 4.1.1.65), no gene assigned.
- dTDP-4-oxo-6-deoxy-D-glucose <=> dTDP-3-oxo-6-deoxy-D-glucose in the cytosol. rxn04286, no gene assigned.
- NADPH + H+ + GDP-4-keto-6-L-deoxygalactose => NADP + GDP-L-fucose in the cytosol. rxn04866 (EC 1.1.1.271), no gene assigned.
- NADPH + H+ + CoA-disulfide => NADP + 2 CoA in the cytosol. CoA:NADP+ oxidoreductase (EC 1.8.1.14), no gene assigned.
- H2O + 5'-Ribonucleotide => Phosphate + H+ + Ribonucleoside in the cytosol. 5'-ribonucleotide phosphohydrolase (EC 3.1.3.5), no gene assigned.
- ATP + CoA + H+ + fa1 => PPi + AMP + fa1coa in the cytosol. FACOAL140(ISO) (EC 6.2.1.3), no gene assigned.
- fa1coa + 1-isotetradecanoyl-sn-glycerol 3-phosphate => CoA + 1,2-diisotetradecanoyl-sn-glycerol 3-phosphate in the cytosol. isotetradecanoyl-1-acylglycerol-3-phosphate O-acyltransferase (EC 2.3.1.51), no gene assigned.
- ATP + CoA + H+ + fa4 => PPi + AMP + fa4coa in the cytosol. FACOAL150(anteiso) (EC 6.2.1.3), no gene assigned.
- fa4coa + 1-anteisopentadecanoyl-sn-glycerol 3-phosphate => CoA + 1,2-dianteisopentadecanoyl-sn-glycerol 3-phosphate in the cytosol. anteisopentadecanoyl-1-acylglycerol-3-phosphate O-acyltransferase (EC 2.3.1.51), no gene assigned.
- ATP + CoA + H+ + fa3 => PPi + AMP + fa3coa in the cytosol. FACOAL150(ISO) (EC 6.2.1.3), no gene assigned.
- fa3coa + 1-isopentadecanoyl-sn-glycerol 3-phosphate => CoA + 1,2-diisopentadecanoyl-sn-glycerol 3-phosphate in the cytosol. isopentadecanoyl-1-acylglycerol-3-phosphate O-acyltransferase (EC 2.3.1.51), no gene assigned.
- ATP + CoA + H+ + fa6 => PPi + AMP + fa6coa in the cytosol. FACOAL160(ISO) (EC 6.2.1.3), no gene assigned.
- fa6coa + 1-isohexadecanoyl-sn-glycerol 3-phosphate => CoA + 1,2-diisohexadecanoyl-sn-glycerol 3-phosphate in the cytosol. isohexadecanoyl-1-acylglycerol-3-phosphate O-acyltransferase (EC 2.3.1.51), no gene assigned.
- ATP + CoA + H+ + fa12 => PPi + AMP + fa12coa in the cytosol. FACOAL170(anteiso) (EC 6.2.1.3), no gene assigned.
- fa12coa + 1-anteisoheptadecanoyl-sn-glycerol 3-phosphate => CoA + 1,2-dianteisoheptadecanoyl-sn-glycerol 3-phosphate in the cytosol. anteisoheptadecanoyl-1-acylglycerol-3-phosphate O-acyltransferase (EC 2.3.1.51), no gene assigned.
- ATP + CoA + H+ + fa11 => PPi + AMP + fa11coa in the cytosol. FACOAL170(ISO) (EC 6.2.1.3), no gene assigned.
- fa11coa + 1-isoheptadecanoyl-sn-glycerol 3-phosphate => CoA + 1,2-diisoheptadecanoyl-sn-glycerol 3-phosphate in the cytosol. isoheptadecanoyl-1-acylglycerol-3-phosphate O-acyltransferase (EC 2.3.1.51), no gene assigned.
- CoA + Myristoyl-ACP <=> Myristoyl-CoA + ACP in the cytosol. tetradecanoyl-ACP:[acyl-carrier-protein] transferase (EC 2.3.1.1), no gene assigned.
- Myristoyl-CoA + 1-tetradecanoyl-sn-glycerol 3-phosphate => CoA + 1,2-ditetradecanoyl-sn-glycerol 3-phosphate in the cytosol. myristoyl-1-acylglycerol-3-phosphate O-acyltransferase (EC 2.3.1.51), no gene assigned.
- Tetradecenoyl-ACP + 1-tetradec-7-enoyl-sn-glycerol 3-phosphate <=> ACP + 1,2-ditetradec-7-enoyl-sn-glycerol 3-phosphate in the cytosol. 1-tetradec-7-enoyl-sn-glycerol 3-phosphate O-acyltransferase (n-C14:1) (EC 2.3.1.51), no gene assigned.
- Octadecenoyl-ACP + 1-octadec-11-enoyl-sn-glycerol 3-phosphate <=> ACP + 1,2-dioctadec-11-enoyl-sn-glycerol 3-phosphate in the cytosol. 1-octadec-7-enoyl-sn-glycerol 3-phosphate O-acyltransferase (n-C18:1) (EC 2.3.1.51), no gene assigned.
- NADH + NH3 + 2-Oxo acid => H2O + NAD + alpha-Amino acid in the cytosol. rxn05778 (EC 1.4.1.1, 1.4.1.2, 1.4.1.3, 1.4.1.4, 1.4.1.5, 1.4.1.7, 1.4.1.8, 1.4.1.9, 1.4.1.10, 1.4.1.12, 1.4.1.15, 1.4.1.19, 1.4.1.20), no gene assigned.
- NADPH + NH3 + 2-Oxo acid => H2O + NADP + alpha-Amino acid in the cytosol. rxn05779 (EC 1.4.1.1, 1.4.1.2, 1.4.1.3, 1.4.1.4, 1.4.1.5, 1.4.1.7, 1.4.1.8, 1.4.1.9, 1.4.1.10, 1.4.1.12, 1.4.1.15, 1.4.1.19, 1.4.1.20), no gene assigned.
- H2O + NAD + RCHO => NADH + Carboxylic acid + 2 H+ in the cytosol. Aldehyde:NAD+ oxidoreductase (EC 1.2.1.3), no gene assigned.
- H2O + 3-Acylpyruvate => Pyruvate + Carboxylic acid + H+ in the cytosol. 3-Acylpyruvate acylhydrolase (EC 3.7.1.5), no gene assigned.
- NADH + H+ + Ketone => NAD + Secondary alcohol in the cytosol. Secondary_alcohol:NAD+ oxidoreductase (EC 1.1.1.1), no gene assigned.
- NADPH + H+ + RCHO => NADP + 1-Alcohol in the cytosol. primary_alcohol:NADP+ oxidoreductase (EC 1.1.1.2, 1.1.1.71), no gene assigned.
- H2O + 1-Haloalkane <=> H+ + 1-Alcohol + Halide in the cytosol. 1-Haloalkane halidohydrolase (EC 3.8.1.5), no gene assigned.
- H2O + Phosphate monoester => Phosphate + Alcohol + H+ in the cytosol. Orthophosphoric-monoester phosphohydrolase (alkaline optimum) (EC 3.1.3.1, 3.1.3.2), no gene assigned.
- 2 S-Adenosyl-L-methionine + S + Dethiobiotin => 2 L-Methionine + BIOT + 2 5'-Deoxyadenosine in the cytosol. Dethiobiotin:sulfur sulfurtransferase (EC 2.8.1.6), no gene assigned.
- 2 NADH + H+ + L-Histidine => H2O + 2 NAD + L-Histidinal in the cytosol. L-Histidinal:NAD+ oxidoreductase (EC 1.1.1.23), no gene assigned.
- H2O + Triglyceride => Carboxylic acid + H+ + 1,2-Diacyl-sn-glycerol in the cytosol. triacylglycerol acylhydrolase (EC 3.1.1.3, 3.1.1.34, 3.1.1.79), no gene assigned.
- H2O + 1,2-Diacyl-sn-glycerol => Carboxylic acid + H+ + 2-Glyceride in the cytosol. 1,2-Diacyl-sn-glycerol acylhydrolase (EC 3.1.1.3), no gene assigned.
- NADH + H+ + trans-2,3-Dehydroacyl-[acyl-carrier protein] => NAD + Acyl-[acyl-carrier protein] in the cytosol. acyl-[acyl-carrier-protein]:NAD+ oxidoreductase (EC 1.3.1.9), no gene assigned.
- NADPH + H+ + trans-2,3-Dehydroacyl-[acyl-carrier protein] => NADP + Acyl-[acyl-carrier protein] in the cytosol. Acyl-[acyl-carrier protein]:NADP+ oxidoreductase (A-specific) (EC 1.3.1.10, 1.3.1.39), no gene assigned.
- NADH + H+ + Q => NAD + QH2 in the cytosol. NADH:ubiquinone oxidoreductase (EC 1.6.5.3), no gene assigned.
- H2O + Protein tyrosine phosphate => Phosphate + H+ + Protein tyrosine in the cytosol. Protein-tyrosine-phosphate phosphohydrolase (EC 3.1.3.48), no gene assigned.
- S-Adenosyl-L-methionine + DNA adenine => S-Adenosyl-homocysteine + H+ + DNA 6-methylaminopurine in the cytosol. rxn06285 (EC 2.1.1.72), no gene assigned.
- H2O + alpha-L-Fucoside => Alcohol + L-Fucose in the cytosol. alpha-L-fucoside fucohydrolase (EC 3.2.1.51), no gene assigned.
- H2O + ADP-D-ribosyl-[dinitrogen reductase] <=> ADP-D-ribose + [Dinitrogen reductase] in the cytosol. ADP-D-ribosyl-[dinitrogen reductase] ADPribosylhydrolase (EC 3.2.2.24), no gene assigned.
- Base Q + tRNA guanine => H+ + Guanine + tRNA queuine in the cytosol. tRNA-guanine:queuine tRNA-ribosyltransferase (EC 2.4.2.29), no gene assigned.
- H2O + Monoamide of a dicarboxylic acid => NH3 + Dicarboxylate in the cytosol. Monoamide of a dicarboxylic acid amidohydrolase (EC 3.5.1.3), no gene assigned.
- NAD + Protein dithiol => NADH + H+ + Protein disulfide in the cytosol. NADH:protein-disulfide oxidoreductase (EC 1.8.1.8), no gene assigned.
- NADP + Protein dithiol <=> NADPH + H+ + Protein disulfide in the cytosol. NADPH:protein-disulfide oxidoreductase (EC 1.8.1.8), no gene assigned.
- UDP-glucose + (Glycerophosphate)n <=> UDP + alpha-D-Glucosylpoly(glycerol phosphate) in the cytosol. UDPglucose:poly(glycerol-phosphate) alpha-D-glucosyltransferase (EC 2.4.1.52), no gene assigned.
- H2O + S-(2-Hydroxyacyl)glutathione => GSH + 2-Hydroxy carboxylate in the cytosol. S-(2-Hydroxyacyl)glutathione hydrolase (EC 3.1.2.6), no gene assigned.
- H2O + N-Substituted aminoacyl-tRNA => H+ + tRNA + N-Substituted amino acid in the cytosol. Aminoacyl-tRNA aminoacylhydrolase (EC 3.1.1.29), no gene assigned.
- H2O + DGDG => Galactose + MGDG in the cytosol. Digalactosyl-diacylglycerol galactohydrolase (EC 3.2.1.22), no gene assigned.
- UDP-N-acetylglucosamine + N-Acetyl-D-glucosaminyldiphosphodolichol <=> UDP + Chitobiosyldiphosphodolichol in the cytosol. UDP-N-acetyl-D-glucosamine:N-acetyl-D-glucosaminyl diphosphodolichol (EC 2.4.1.141), no gene assigned.
- H2O + GM1 => Galactose + GM2 in the cytosol. D-Galactosyl-N-acetyl-D-galactosaminyl-(N-acetylneuraminyl)-D- (EC 3.2.1.23), no gene assigned.
- H2O + Cyanoglycoside => D-Glucose + Cyanohydrin in the cytosol. Cyanoglycoside glucohydrolase (EC 3.2.1.21), no gene assigned.
- cis-3-Chloro-2-propene-1-ol => 2 H+ + cis-3-Chloroallyl aldehyde in the cytosol. rxn06889 (EC 1.1.1.1), no gene assigned.
- H2O + Formyl-L-methionyl peptide <=> Formate + H+ + Methionyl peptide in the cytosol. Formyl-L-methionyl peptide amidohydrolase (EC 3.5.1.88), no gene assigned.
- 2 H+ + O2- + Reduced rubredoxin <=> H2O2 + Oxidized rubredoxin in the cytosol. rubredoxin:superoxide oxidoreductase (EC 1.15.1.2), no gene assigned.
- H2O + Amide => NH3 + Carboxylic acid in the cytosol. rxn07056 (EC 3.5.1.1, 3.5.1.2, 3.5.1.3, 3.5.1.4, 3.5.1.5, 3.5.1.6, 3.5.1.12, 3.5.1.19, 3.5.1.20, 3.5.1.29, 3.5.1.30, 3.5.1.35, 3.5.1.38, 3.5.1.42, 3.5.1.43, 3.5.1.44), no gene assigned.
- NH3 + Amide => H2O + H+ + Amidines in the cytosol. rxn07059 (EC 3.5.3.5, 3.5.3.6, 3.5.3.9, 3.5.3.12, 3.5.3.13), no gene assigned.
- UDPglucuronate + N-Acetyl-beta-D-galactosaminyl-(1->4)-beta-D- glucuronosylproteoglycan <=> UDP + beta-D-Glucuronosyl-(1->3)-N-acetyl-beta-D-galactosaminyl-(1->4)- beta-D-glucuronosylproteoglycan in the cytosol. alpha-D-glucuronate:N-acetyl-beta-D-galactosaminyl-(1->4)-beta-D- (EC 2.4.1.226), no gene assigned.
- H2O + Phytate => Phosphate + H+ + myo-Inositol 1,2,3,4,6-pentakisphosphate in the cytosol. myo-inositol-hexakisphosphate 5-phosphohydrolase (EC 3.1.3.62, 3.1.3.72), no gene assigned.
- H2O + Phytate => Phosphate + H+ + myo-Inositol pentakisphosphate in the cytosol. myo-inositol-hexakisphosphate 5-phosphohydrolase (EC 3.1.3.62), no gene assigned.
- NADPH + H+ + 3-oxo-cis-dodec-5-enoyl-[acyl-carrier protein] => NADP + (R)-3-hydroxy-cis-dodec-5-enoyl-[acyl-carrier protein] in the cytosol. 3-oxoacyl-[acyl-carrier-protein] reductase (n-C12:1) (EC 1.1.1.100), no gene assigned.